Carbohydrate-active enzymes of one genome, by CAZy family (locus or protein name [GenBank protein]).
Glycoside Hydrolases (GH) in 128 proteins; GlycosylTransferases (GT) in 89 proteins; Polysaccharide Lyases (PL) in 7 proteins; Carbohydrate Esterases (CE) in 11 proteins; Auxiliary Activitys (AA) in 20 proteins; Carbohydrate-Binding Modules (CBM) in 24 proteins

GH1
  L199_004821 [WVQ66636.1]
  L199_005472 (fragment) [WVQ67277.1]
  L199_004417 [WVQ66238.1]
GH2
  L199_004419 [WVQ66240.1]
  L199_000299 [WVQ62161.1]
  L199_003468 [WVQ65292.1]
GH3
  L199_004398 [WVQ66219.1]
  L199_000275 [WVQ62137.1]
  L199_006577 (fragment) [WVQ68370.1]
  L199_001064 [WVQ62915.1]
  L199_006385 [WVQ68179.1]
GH5
  L199_001793 [WVQ63640.1]
  L199_003026 [WVQ64857.1]
  L199_007363 [WVQ69148.1]
  L199_005025 [WVQ66834.1]
  L199_000088 [WVQ61955.1]
  L199_008312 [WVQ70087.1]
  L199_002375 [WVQ64213.1]
  L199_005061 [WVQ66870.1]
  L199_005495 [WVQ67300.1]
  L199_007257 [WVQ69045.1]
  L199_005806 [WVQ67603.1]
  L199_001482 [WVQ63330.1]
  L199_000969 [WVQ62820.1]
  L199_002238 [WVQ64079.1]
GH9
  L199_003177 [WVQ65007.1]
GH13
  L199_001004 [WVQ62855.1]
  L199_003453 [WVQ65277.1]
  L199_000604 [WVQ62464.1]
  L199_002665 [WVQ64498.1]
  L199_007853 [WVQ69633.1]
  L199_006045 [WVQ67840.1]
  L199_004955 [WVQ66764.1]
  L199_006272 [WVQ68066.1]
  L199_002743 [WVQ64576.1]
GH13+GH133
  L199_007785 [WVQ69565.1]
GH13+GT5
  L199_004917 [WVQ66728.1]
GH15
  L199_005551 [WVQ67355.1]
  L199_004322 [WVQ66144.1]
GH16
  L199_000991 [WVQ62842.1]
  L199_000608 [WVQ62468.1]
  L199_007764 [WVQ69544.1]
  L199_004185 [WVQ66007.1]
  L199_001906 [WVQ63753.1]
  L199_003771 [WVQ65593.1]
  L199_000418 [WVQ62279.1]
  L199_007352 [WVQ69137.1]
  L199_000596 [WVQ62456.1]
  L199_005587 [WVQ67391.1]
  L199_001063 [WVQ62914.1]
  L199_006073 [WVQ67868.1]
  L199_002753 [WVQ64586.1]
GH17
  L199_003622 [WVQ65446.1]
GH18
  L199_006628 [WVQ68420.1]
  L199_006618 (fragment) [WVQ68410.1]
  L199_000788 [WVQ62641.1]
  L199_005113 [WVQ66922.1]
  L199_006621 [WVQ68413.1]
  L199_004502 [WVQ66323.1]
  L199_006619 (fragment) [WVQ68411.1]
GH23
  L199_007738 [WVQ69518.1]
GH28
  L199_008606 [WVQ70379.1]
  L199_000173 [WVQ62039.1]
  L199_004125 [WVQ65947.1]
  L199_003308 [WVQ65135.1]
GH31
  L199_008000 [WVQ69780.1]
  L199_001006 [WVQ62857.1]
  L199_003049 [WVQ64880.1]
GH32
  L199_000448 [WVQ62309.1]
GH35
  L199_004459 [WVQ66280.1]
GH36
  L199_000831 [WVQ62683.1]
GH37
  L199_008237 [WVQ70013.1]
  L199_006649 [WVQ68441.1]
GH38
  L199_003688 [WVQ65512.1]
  L199_008300 [WVQ70075.1]
  L199_001278 [WVQ63127.1]
GH43
  L199_007557 [WVQ69340.1]
GH47
  L199_002796 [WVQ64629.1]
  L199_007923 [WVQ69703.1]
GH47+GHnc
  L199_006405 (fragment) [WVQ68198.1]
GH51
  L199_000015 [WVQ61882.1]
GH71
  L199_003783 [WVQ65605.1]
  L199_000402 [WVQ62263.1]
  L199_003912 [WVQ65734.1]
  L199_002047 [WVQ63891.1]
  L199_006567 [WVQ68360.1]
GH72+CBM43
  L199_002274 [WVQ64114.1]
GH78
  L199_006846 [WVQ68637.1]
  L199_007857 [WVQ69637.1]
  L199_006387 [WVQ68181.1]
  L199_007955 [WVQ69735.1]
GH79
  L199_000054 [WVQ61921.1]
  L199_004217 [WVQ66039.1]
GH88
  L199_000825 [WVQ62678.1]
GH92
  L199_005616 [WVQ67420.1]
GH105
  L199_007973 [WVQ69753.1]
  L199_004209 [WVQ66031.1]
  L199_004449 [WVQ66270.1]
  L199_001043 [WVQ62894.1]
GH106
  L199_007974 [WVQ69754.1]
GH114
  L199_007840 [WVQ69620.1]
GH115
  L199_004363 [WVQ66184.1]
  L199_007466 [WVQ69249.1]
GH127
  L199_004458 [WVQ66279.1]
  L199_001801 [WVQ63648.1]
GH128
  L199_005097 [WVQ66906.1]
  L199_008698 [WVQ70471.1]
  L199_006251 [WVQ68045.1]
  L199_004438 [WVQ66259.1]
  L199_000673 [WVQ62531.1]
  L199_005083 [WVQ66892.1]
  L199_008194 [WVQ69970.1]
  L199_000672 [WVQ62530.1]
  L199_005955 [WVQ67750.1]
GH140
  L199_008667 [WVQ70440.1]
GH152
  L199_005485 [WVQ67290.1]
GH154
  L199_000170 [WVQ62036.1]
  L199_000823 [WVQ62676.1]
GHnc
  L199_002323 [WVQ64161.1]
  L199_005081 [WVQ66890.1]
  L199_002334 [WVQ64172.1]
  L199_005129 [WVQ66938.1]
  L199_004863 [WVQ66675.1]
GT1
  L199_008173 [WVQ69949.1]
  L199_004945 [WVQ66754.1]
  L199_006843 (fragment) [WVQ68634.1]
  L199_004967 [WVQ66776.1]
  L199_001283 [WVQ63132.1]
  L199_006529 [WVQ68322.1]
  L199_006844 (fragment) [WVQ68635.1]
  L199_005789 [WVQ67587.1]
  L199_007942 [WVQ69722.1]
  L199_000464 [WVQ62325.1]
  L199_006779 [WVQ68570.1]
  L199_007632 [WVQ69415.1]
  L199_005389 [WVQ67194.1]
GT2
  L199_001038 [WVQ62889.1]
  L199_003719 [WVQ65542.1]
  L199_007146 [WVQ68937.1]
  L199_004950 (fragment) [WVQ66759.1]
  L199_002407 [WVQ64245.1]
  L199_006235 [WVQ68029.1]
  L199_008335 [WVQ70110.1]
  L199_006610 [WVQ68402.1]
  L199_003461 [WVQ65285.1]
GT3
  L199_007414 [WVQ69198.1]
GT4
  L199_004949 [WVQ66758.1]
  L199_004116 [WVQ65938.1]
  L199_007365 [WVQ69150.1]
  L199_007433 [WVQ69217.1]
  L199_000030 [WVQ61897.1]
GT8
  L199_008425 [WVQ70200.1]
  L199_000534 [WVQ62394.1]
  L199_003175 [WVQ65005.1]
  L199_002643 [WVQ64476.1]
GT15
  L199_008252 [WVQ70028.1]
GT17
  L199_006615 [WVQ68407.1]
GT20
  L199_002642 [WVQ64475.1]
  L199_008328 [WVQ70103.1]
GT21
  L199_001160 [WVQ63011.1]
GT22
  L199_003277 [WVQ65105.1]
  L199_000333 [WVQ62194.1]
  L199_002817 [WVQ64650.1]
  L199_001893 [WVQ63740.1]
GT24
  L199_008471 [WVQ70245.1]
GT31
  L199_007065 [WVQ68856.1]
  L199_004109 [WVQ65931.1]
  L199_000838 [WVQ62690.1]
GT32
  L199_003876 [WVQ65698.1]
  L199_001867 [WVQ63714.1]
  L199_003232 [WVQ65062.1]
  L199_005924 [WVQ67720.1]
  L199_001359 [WVQ63208.1]
GT33
  L199_006467 [WVQ68260.1]
GT35
  L199_002192 [WVQ64033.1]
GT39
  L199_004181 [WVQ66003.1]
  L199_007217 [WVQ69005.1]
  L199_007641 [WVQ69424.1]
GT47
  L199_006696 [WVQ68488.1]
GT48
  L199_002248 [WVQ64089.1]
GT49
  L199_001075 [WVQ62926.1]
  L199_007845 [WVQ69625.1]
  L199_006906 [WVQ68697.1]
GT50
  L199_008193 [WVQ69969.1]
GT58
  L199_005464 [WVQ67269.1]
GT66
  L199_004871 [WVQ66682.1]
GT69
  L199_000615 (fragment) [WVQ62475.1]
  L199_001636 [WVQ63483.1]
  L199_001524 [WVQ63371.1]
  L199_004626 [WVQ66445.1]
GT71
  L199_008660 [WVQ70433.1]
  L199_007315 [WVQ69102.1]
GT76
  L199_000391 [WVQ62252.1]
GT90
  L199_000338 [WVQ62199.1]
  L199_001212 [WVQ63061.1]
  L199_008332 [WVQ70107.1]
  L199_003823 [WVQ65645.1]
  L199_003942 [WVQ65764.1]
  L199_005598 [WVQ67402.1]
  L199_004206 [WVQ66028.1]
  L199_002946 [WVQ64778.1]
GT139
  L199_006264 [WVQ68058.1]
  L199_006037 [WVQ67832.1]
GTnc
  L199_007187 [WVQ68976.1]
  L199_005137 [WVQ66946.1]
  L199_006695 [WVQ68487.1]
  L199_003147 [WVQ64977.1]
  L199_008410 [WVQ70185.1]
  L199_005062 [WVQ66871.1]
  L199_007188 [WVQ68977.1]
  L199_003093 [WVQ64923.1]
PL14
  L199_007904 [WVQ69684.1]
  L199_006622 [WVQ68414.1]
  L199_004604 [WVQ66423.1]
  L199_005490 [WVQ67295.1]
PL22
  L199_002235 [WVQ64076.1]
PL35
  L199_000322 [WVQ62184.1]
PL38
  L199_004668 [WVQ66487.1]
CE4
  L199_002061 [WVQ63905.1]
  L199_005677 [WVQ67477.1]
  L199_002215 [WVQ64056.1]
  L199_003897 [WVQ65719.1]
  L199_003648 [WVQ65472.1]
  L199_002025 [WVQ63869.1]
  L199_008320 [WVQ70095.1]
  L199_006845 [WVQ68636.1]
  L199_002060 [WVQ63904.1]
CE9
  L199_000347 (fragment) [WVQ62208.1]
CEnc
  L199_001274 [WVQ63123.1]
AA1
  L199_007437 [WVQ69221.1]
  L199_007786 [WVQ69566.1]
  L199_006758 [WVQ68549.1]
  L199_006736 [WVQ68528.1]
AA2
  L199_006334 [WVQ68128.1]
  L199_003904 [WVQ65726.1]
AA3
  L199_007884 [WVQ69664.1]
  L199_001646 [WVQ63493.1]
  L199_000923 [WVQ62775.1]
AA5
  L199_002085 [WVQ63929.1]
  L199_002544 [WVQ64379.1]
  L199_006455 [WVQ68248.1]
AA6
  L199_008061 [WVQ69840.1]
  L199_008060 [WVQ69839.1]
AA9
  L199_005431 [WVQ67236.1]
AA11
  L199_006627 [WVQ68419.1]
AA14
  L199_001215 [WVQ63064.1]
  L199_008145 [WVQ69922.1]
  L199_004799 [WVQ66615.1]
  L199_005902 [WVQ67698.1]
CBM13
  L199_007795 [WVQ69575.1]
  L199_007792 [WVQ69572.1]
  L199_007793 [WVQ69573.1]
  L199_007794 [WVQ69574.1]
  L199_005555 [WVQ67359.1]
  L199_002363 [WVQ64201.1]
  L199_001775 [WVQ63622.1]
CBM13+CBM13
  L199_002361 [WVQ64199.1]
  L199_002362 [WVQ64200.1]
CBM13+CBMnc
  L199_008486 [WVQ70260.1]
CBM13+GH5
  L199_001281 [WVQ63130.1]
CBM18+GH16
  L199_002427 [WVQ64265.1]
CBM21
  L199_004661 [WVQ66480.1]
  L199_000620 [WVQ62480.1]
CBM48
  L199_003320 [WVQ65147.1]
  L199_007010 [WVQ68801.1]
CBM48+GH13
  L199_005708 [WVQ67508.1]
CBM50
  L199_005102 [WVQ66911.1]
CBM50+CBM50
  L199_000929 [WVQ62781.1]
CBMnc
  L199_005684 [WVQ67484.1]
CBMnc+CBMnc
  L199_007796 [WVQ69576.1]
  L199_008477 [WVQ70251.1]

The entry described above is Kwoniella botswanensis CBS 12716.